D-glycero-D-manno-heptose 7-phosphate biosynthesis in Pigmentiphaga humi

Class: Carbohydrate biosynthesis. Proteins placed by automatic annotation (unreviewed entries).

Sub-pathway: D-glycero-alpha-D-manno-heptose 7-phosphate and D-glycero-beta-D-manno-heptose 7-phosphate from sedoheptulose 7-phosphate
Step 1 of 1: D-sedoheptulose-7-phosphate isomerase (EC 5.3.1.28). Genes: gmhA (PIGHUM_03891, A0A3P4B781)
  2 D-sedoheptulose 7-phosphate = D-glycero-alpha-D-manno-heptose 7-phosphate + D-glycero-beta-D-manno-heptose 7-phosphate [RHEA:27489]
